Clusters of the STRING functional association network
Organism: Brevundimonas diminuta
Each line gives the genes, then the name.

CD943_11590, thiD, CD943_11580, CD943_11575, thiC, thiE, CD943_14660, CD943_14655, CD943_14650, CD943_14645, CD943_14640, CD943_14635, CD943_14630, CD943_14625, CD943_14620, CD943_14015, CD943_14005, GCA_000988015_01353, GCA_000988015_01354, CD943_01635, CD943_01640, CD943_02490, CD943_05110, CD943_05870, CD943_05865, CD943_05925, CD943_05930, CD943_05935, MoeB, CD943_08805, CD943_13435, CD943_13440 -> Mixed, incl. Thiamine diphosphate metabolic process, and Protein of unknown function DUF6683
thiD, thiC, thiE, CD943_14660, CD943_14015, CD943_14005, GCA_000988015_01353, GCA_000988015_01354, CD943_01635, CD943_01640, CD943_05870, CD943_05865, CD943_05925, CD943_05930, CD943_05935, MoeB, CD943_08805 -> Mixed, incl. Thiamine diphosphate metabolic process, and Tail specific protease
thiD, thiC, thiE, GCA_000988015_01353, GCA_000988015_01354, MoeB, CD943_08805 -> Thiamine diphosphate metabolic process
CD943_05870, CD943_05865, CD943_05925, CD943_05930, CD943_05935 -> Mixed, incl. Beta-ketoacyl synthase, N-terminal, and Sodium:dicarboxylate symporter
CD943_14655, CD943_14650, CD943_14645, CD943_14640, CD943_14635, CD943_14630, CD943_14625, CD943_14620, CD943_02490, CD943_05110, CD943_13435, CD943_13440 -> Mixed, incl. Protein of unknown function DUF6683, and Arginine and proline metabolism
CD943_15060, CD943_14350, rnr, hrpB, rne, rnd, CD943_11120, CD943_02200, CD943_02205, CD943_05660, pnp, rph, CD943_09420 -> RNA catabolic process, and Cyclophilin-like domain superfamily
CD943_14655, CD943_14650, CD943_14645, CD943_14640, CD943_13440 -> Mixed, incl. DapA-like, and D-amino-acid dehydrogenase activity
CD943_14350, hrpB, CD943_02200, CD943_02205, CD943_05660, CD943_09420 -> Cyclophilin-like domain superfamily, and RNA helicase activity
CD943_04075, CD943_04070, CD943_03900, CD943_03895, emrE, CD943_03885, CD943_03875, CD943_03870, CD943_03865, CD943_03860, CD943_03760, GCA_000988015_00392, CD943_03755, CD943_03750, CD943_03745, CD943_03740, CD943_03735, CD943_03730, CD943_03725, CD943_03720, CD943_03715, CD943_03700, CD943_03695, CD943_03690, CD943_03685, CD943_14180, CD943_15810, GCA_000988015_02135, CD943_06070, CD943_06075, fabG1, CD943_07170, CD943_09350, ligT, CD943_09360, CD943_09365 -> Mostly uncharacterized, incl. Extracellular region, and Shikimate kinase activity
CD943_04075, CD943_04070, CD943_03900, CD943_03895, emrE, CD943_03885, CD943_03875, CD943_03870, CD943_03865, CD943_03860, CD943_03760, GCA_000988015_00392, CD943_03755, CD943_03750, CD943_03745, CD943_03740, CD943_03735, CD943_03730, CD943_03725, CD943_03720, CD943_03715, CD943_03700, CD943_03695, CD943_03690, CD943_03685, GCA_000988015_02135, CD943_06070, CD943_06075 -> Mostly uncharacterized, incl. Shikimate kinase activity, and DNA replication initiation
CD943_04075, CD943_04070, CD943_03870, CD943_03865, CD943_03760, CD943_03755, CD943_03750, CD943_03745, CD943_03740, CD943_03735, CD943_03730, CD943_03725, CD943_03720, CD943_03715, CD943_03700, CD943_03695, CD943_03690, CD943_03685 -> Mostly uncharacterized, incl. Shikimate kinase activity, and DNA replication initiation
CD943_04075, CD943_04070, CD943_03870, CD943_03865, CD943_03760, CD943_03745, CD943_03730, CD943_03725, CD943_03720, CD943_03700, CD943_03695, CD943_03690, CD943_03685 -> Mostly uncharacterized, incl. DNA replication initiation, and Endopeptidase, NLPC/P60 domain
CD943_03745, CD943_03730, CD943_03725, CD943_03720, CD943_03700, CD943_03695, CD943_03690, CD943_03685 -> Mixed, incl. Endopeptidase, NLPC/P60 domain, and Glycoside hydrolase superfamily
CD943_03900, CD943_03895, emrE, CD943_03885, CD943_03875, CD943_03860, GCA_000988015_00392 -> Mixed, incl. Valyl-tRNA synthetase, tRNA-binding arm superfamily, and Small Multidrug Resistance protein
CD943_14180, CD943_15810, fabG1, CD943_07170, CD943_09350, ligT, CD943_09360, CD943_09365 -> Mixed, incl. aspartate-tRNA ligase activity, and Acetyltransferase (GNAT) domain
CD943_11365, CD943_11360, CD943_11355, CD943_03515, CD943_03465, GCA_000988015_00452, CD943_03460, CD943_03455, CD943_03450, yecN, CD943_03440, CD943_03435, CD943_03425, CD943_03420, CD943_03415, GCA_000988015_00463, GCA_000988015_00542, CD943_03105, CD943_03100, CD943_03090, suhB_2, GCA_000988015_01192, GCA_000988015_01193, TldD, CD943_05810, CD943_05830, CD943_06080, CD943_06855, CD943_09145, CD943_13725, CD943_09345 -> Mostly uncharacterized, incl. Inositol phosphate phosphatase activity, and DUF465 superfamily
CD943_11365, CD943_11360, CD943_11355, CD943_03515, CD943_03460, GCA_000988015_00542, CD943_03105, CD943_03100, CD943_03090, GCA_000988015_01192, GCA_000988015_01193, CD943_05810, CD943_05830, CD943_06080, CD943_06855, CD943_09145, CD943_13725, CD943_09345 -> Mixed, incl. DUF465 superfamily, and Cell Wall Hydrolase
CD943_11365, CD943_11360, CD943_11355, CD943_03515, CD943_03460, CD943_03105, GCA_000988015_01192, GCA_000988015_01193, CD943_05810, CD943_05830, CD943_06080, CD943_09145, CD943_09345 -> Mixed, incl. Cell Wall Hydrolase, and DUF465 superfamily
CD943_03515, CD943_03460, CD943_03105, CD943_05830, CD943_09145, CD943_09345 -> Mixed, incl. DUF465 superfamily, and Cell Wall Hydrolase
CD943_03465, GCA_000988015_00452, CD943_03455, CD943_03450, yecN, CD943_03440, CD943_03435, CD943_03425, CD943_03420, CD943_03415, GCA_000988015_00463, suhB_2, TldD -> Mixed, incl. PmbA/TldA metallopeptidase domain 1, and Inositol monophosphatase, metal-binding site
CD943_03465, GCA_000988015_00452, yecN, CD943_03440, CD943_03435 -> Mixed, incl. Extracellular space, and Membrane-associated, eicosanoid/glutathione metabolism (MAPEG) protein
CD943_12150, rnk, CD943_03060, CD943_01620, CD943_11085, ibpB, CD943_11075, GCA_000988015_01743, CD943_02410, CD943_02415, CD943_02420, CD943_02425, CD943_02430, CD943_02435, CD943_02460, CD943_05085, CD943_05540, GCA_000988015_02260, CD943_06605, CD943_06610, GCA_000988015_02785, GCA_000988015_02786, CD943_13660 -> Mostly uncharacterized, incl. Domain of unknown function (DUF4139), and Peptidase M48
CD943_02410, CD943_02415, CD943_02420, CD943_02425, CD943_02430, CD943_02435, CD943_02460, GCA_000988015_02260, CD943_06605, CD943_06610, GCA_000988015_02785, GCA_000988015_02786 -> Mixed, incl. Domain of unknown function (DUF4139), and PepSY-associated TM protein
CD943_02410, CD943_02415, CD943_02420, CD943_02425, CD943_02430, CD943_02435 -> Mixed, incl. Domain of unknown function (DUF4139), and PepSY-associated TM protein
CD943_12150, rnk, CD943_03060, CD943_01620, CD943_05085, CD943_05540, CD943_13660 -> Mixed, incl. Peptidase M48, and L,D-transpeptidase catalytic domain
CD943_02995, CD943_02985, CD943_15840, CD943_15845, CD943_15850, CD943_01985, CD943_01990, CD943_01995, aruG, astD, astB, GCA_000988015_01433, CD943_02015, zur, CD943_10270, CD943_10275, CD943_10280, CD943_11130, CD943_02230, CD943_02235, CD943_15735, CD943_15730, CD943_15725, ydaF_2, CD943_05655, CD943_06030, CD943_06035, CD943_06040, CD943_07135, CD943_08220, CD943_08225, trkD, CD943_08235, CD943_08240, CD943_08245, CD943_08250 -> Mixed, incl. Acyl-CoA N-acyltransferase, and Peptidase S9A, N-terminal domain
CD943_15840, CD943_15845, CD943_15850, CD943_11130, CD943_02230, CD943_02235, ydaF_2, CD943_06030, CD943_06035, CD943_06040, CD943_07135, CD943_08220, CD943_08225, trkD, CD943_08235, CD943_08240, CD943_08245, CD943_08250 -> Mixed, incl. Acetyltransferase (GNAT) domain, and Peptidase S9A, N-terminal domain
CD943_08220, CD943_08225, trkD, CD943_08235, CD943_08240, CD943_08245, CD943_08250 -> Mixed, incl. Peptidase S9A, N-terminal domain, and Ion channel
CD943_11130, CD943_02230, CD943_02235, ydaF_2, CD943_07135 -> Acetyltransferase (GNAT) domain, and Amine catabolic process
CD943_02995, CD943_02985, CD943_01985, CD943_01990, CD943_01995, aruG, astD, astB, GCA_000988015_01433, CD943_02015, zur, CD943_10270, CD943_10275, CD943_10280, CD943_15735, CD943_15730, CD943_15725, CD943_05655 -> Mixed, incl. CoA hydrolase activity, and Arginine catabolic process
CD943_02995, CD943_02985, CD943_15735, CD943_15730, CD943_15725, CD943_05655 -> CoA hydrolase activity, and Regulation of proteolysis
CD943_09185, CD943_09190, CD943_09195, rbfA, truB -> Mixed, incl. Maturation of SSU-rRNA, and tRNA pseudouridine synthesis
CD943_01995, aruG, astD, astB, GCA_000988015_01433 -> Arginine metabolism, and Succinyltransferase activity
GCA_000988015_00053, CD943_12225, CD943_03120, CD943_03115, GCA_000988015_00607, CD943_15675, CD943_15670, CD943_15665, CD943_15650, CD943_14450, CD943_14445, CD943_14440, CD943_10835, GCA_000988015_01049, GCA_000988015_01152, GCA_000988015_01153, GCA_000988015_01162, GCA_000988015_01163, GCA_000988015_01164, GCA_000988015_01165, GCA_000988015_01166, GCA_000988015_01184, CD943_01885, CD943_10435, CD943_10440, CD943_10445, CD943_13390, CD943_11275, CD943_02185, CD943_02190, CD943_02450, CD943_02455, CD943_02555, CD943_02680, CD943_02685, CD943_02730, CD943_02740, CD943_04240, CD943_05945, CD943_07150, CD943_07155, CD943_07635, CD943_07685, CD943_07690, CD943_07900, GCA_000988015_02544, CD943_07910, CD943_07915, GCA_000988015_02779, CD943_00145, GCA_000988015_02942, GCA_000988015_02943, GCA_000988015_02951, GCA_000988015_02952, GCA_000988015_02953, GCA_000988015_02955, CD943_09485 -> Mixed, incl. TonB-dependent Receptor Plug Domain, and Sigma factor antagonist activity
GCA_000988015_00053, CD943_03120, GCA_000988015_00607, CD943_15675, CD943_15670, CD943_15665, CD943_15650, CD943_14450, CD943_14445, CD943_14440, CD943_10835, GCA_000988015_01049, GCA_000988015_01152, GCA_000988015_01153, GCA_000988015_01164, GCA_000988015_01165, GCA_000988015_01184, CD943_01885, CD943_10435, CD943_10440, CD943_10445, CD943_13390, CD943_11275, CD943_02555, CD943_02680, CD943_02685, CD943_02730, CD943_02740, CD943_04240, CD943_05945, CD943_07150, CD943_07155, CD943_07685, CD943_07690, CD943_07900, GCA_000988015_02544, CD943_07910, CD943_07915, GCA_000988015_02779, CD943_00145, GCA_000988015_02942, GCA_000988015_02943, GCA_000988015_02951, GCA_000988015_02952, GCA_000988015_02953, GCA_000988015_02955, CD943_09485 -> TonB-dependent Receptor Plug Domain, and Sigma factor antagonist activity
GCA_000988015_00053, CD943_03120, GCA_000988015_00607, CD943_15675, CD943_15670, CD943_15665, CD943_15650, CD943_14450, CD943_14445, CD943_14440, CD943_10835, GCA_000988015_01049, GCA_000988015_01164, GCA_000988015_01165, GCA_000988015_01184, CD943_01885, CD943_10435, CD943_10440, CD943_10445, CD943_13390, CD943_11275, CD943_02555, CD943_02680, CD943_02685, CD943_02730, CD943_02740, CD943_04240, CD943_05945, CD943_07150, CD943_07155, CD943_07685, CD943_07690, GCA_000988015_02779, CD943_00145, GCA_000988015_02942, GCA_000988015_02943, GCA_000988015_02951, GCA_000988015_02952, GCA_000988015_02953, GCA_000988015_02955, CD943_09485 -> TonB-dependent Receptor Plug Domain, and Sigma factor antagonist activity
GCA_000988015_00053, CD943_03120, CD943_15675, CD943_15670, CD943_15665, CD943_15650, CD943_14450, CD943_10835, GCA_000988015_01049, GCA_000988015_01164, GCA_000988015_01165, GCA_000988015_01184, CD943_01885, CD943_10435, CD943_10440, CD943_10445, CD943_13390, CD943_11275, CD943_02555, CD943_02730, CD943_02740, CD943_04240, CD943_05945, CD943_07685, CD943_07690, GCA_000988015_02779, CD943_00145, GCA_000988015_02942, GCA_000988015_02943, GCA_000988015_02951, GCA_000988015_02952, GCA_000988015_02953, GCA_000988015_02955, CD943_09485 -> TonB dependent receptor, and Sigma factor antagonist activity
GCA_000988015_00053, CD943_03120, CD943_15650, CD943_14450, CD943_10835, GCA_000988015_01049, GCA_000988015_01184, CD943_01885, CD943_13390, CD943_11275, CD943_02730, CD943_02740, CD943_04240, CD943_05945, CD943_07685, CD943_07690, GCA_000988015_02779, CD943_00145, GCA_000988015_02955, CD943_09485 -> TonB dependent receptor
GCA_000988015_00053, CD943_03120, CD943_15650, CD943_14450, CD943_10835, CD943_11275, CD943_04240, CD943_05945, CD943_07685, CD943_07690, CD943_00145, GCA_000988015_02955, CD943_09485 -> TonB dependent receptor, and S-adenosyl-L-methionine dependent methyltransferase, Alr7345, predicted
CD943_03120, CD943_07685, CD943_07690, GCA_000988015_02955, CD943_09485 -> S-adenosyl-L-methionine dependent methyltransferase, Alr7345, predicted, and TonB-dependent receptor, conserved site
